A KEGG organism pathway
Organism: Blautia parvula (Prokaryotes > Bacteria > Clostridia > Blautia)
Genes are placed on KEGG's reference pathway by orthology. The organism may not use every step.

Reaction sequence 1 (genes listed for only part of it)
1. 3-Phospho-D-glycerate => 3-Phosphonooxypyruvate. 3-Phospho-D-glycerate + NAD+ <=> 3-Phosphonooxypyruvate + NADH + H+ (R01513, EC 1.1.1.95). Catalysed by D-3-phosphoglycerate dehydrogenase / 2-oxoglutarate reductase: LC508_01260, LC508_06780, LC508_15055.
2. 3-Phosphonooxypyruvate => O-Phospho-L-serine. O-Phospho-L-serine + 2-Oxoglutarate <=> 3-Phosphonooxypyruvate + L-Glutamate (R04173, EC 2.6.1.52). Catalysed by phosphoserine aminotransferase: serC (LC508_01255).
3. O-Phospho-L-serine => L-Serine. Reaction R00582. No gene is listed for this step.

Reaction sequence 2 (genes listed for only part of it)
1. D-Ribulose 5-phosphate + Formaldehyde => D-arabino-Hex-3-ulose 6-phosphate. Reaction R05338. No gene is listed for this step.
2. D-arabino-Hex-3-ulose 6-phosphate => D-Fructose 6-phosphate. Reaction R05339. No gene is listed for this step.
3. D-Fructose 6-phosphate => D-Fructose 1,6-bisphosphate. ATP + D-Fructose 6-phosphate <=> ADP + D-Fructose 1,6-bisphosphate (R00756, EC 2.7.1.11). Catalysed by 6-phosphofructokinase 1: pfkA (LC508_19020); ATP-dependent phosphofructokinase / diphosphate-dependent phosphofructokinase: LC508_07735, LC508_15470, LC508_16355, LC508_27780.
4. D-Fructose 1,6-bisphosphate <=> D-Glyceraldehyde 3-phosphate. D-Fructose 1,6-bisphosphate <=> Glycerone phosphate + D-Glyceraldehyde 3-phosphate (R01068, EC 4.1.2.13). Catalysed by fructose-bisphosphate aldolase, class I: LC508_06825; fructose-bisphosphate aldolase, class II: fba (LC508_07680), LC508_13150, fba (LC508_16350), LC508_24035.

Further reactions
  Glycine => L-Serine. 5,10-Methylenetetrahydrofolate + Glycine + H2O <=> Tetrahydrofolate + L-Serine (R00945, EC 2.1.2.1). Catalysed by glycine hydroxymethyltransferase: LC508_15010.
  Hydroxypyruvate => D-Glycerate. D-Glycerate + NAD+ <=> Hydroxypyruvate + NADH + H+ (R01388, EC 1.1.1.29). Catalysed by glycerate dehydrogenase: LC508_10200, LC508_19055, LC508_25955.
  2-Phospho-D-glycerate <=> Phosphoenolpyruvate. 2-Phospho-D-glycerate <=> Phosphoenolpyruvate + H2O (R00658, EC 4.2.1.11). Catalysed by enolase 1/2/3: eno (LC508_01090).
  CO2 => Formylmethanofuran. Formylmethanofuran + 2 Oxidized ferredoxin + H2O <=> Methanofuran + 2 Reduced ferredoxin + CO2 + 2 H+ (R03015, EC 1.2.7.12). Catalysed by formylmethanofuran dehydrogenase subunit E: LC508_16740, LC508_22600.
  Coenzyme M 7-mercaptoheptanoylthreonine-phosphate heterodisulfide => Coenzyme B + Coenzyme M. Coenzyme B + Coenzyme M + 2 Oxidized ferredoxin <=> Coenzyme M 7-mercaptoheptanoylthreonine-phosphate heterodisulfide + 2 Reduced ferredoxin + 2 H+ (R11931, EC 1.8.7.3). Catalysed by heterodisulfide reductase subunit A2: LC508_15290; heterodisulfide reductase subunit B2: LC508_15300; heterodisulfide reductase subunit C2: LC508_15295.
  Coenzyme M 7-mercaptoheptanoylthreonine-phosphate heterodisulfide => Coenzyme B + Coenzyme M. Coenzyme B + Coenzyme M + 2 Coenzyme F420 + 2 Reduced ferredoxin + 2 H+ <=> Coenzyme M 7-mercaptoheptanoylthreonine-phosphate heterodisulfide + 2 Reduced coenzyme F420 + 2 Oxidized ferredoxin (R11928, EC 1.8.98.4). Catalysed by heterodisulfide reductase subunit A2: LC508_15290; heterodisulfide reductase subunit B2: LC508_15300; heterodisulfide reductase subunit C2: LC508_15295.
  Coenzyme M 7-mercaptoheptanoylthreonine-phosphate heterodisulfide => Coenzyme B + Coenzyme M. Coenzyme B + Coenzyme M + 2 Reduced ferredoxin + 2 H+ <=> Coenzyme M 7-mercaptoheptanoylthreonine-phosphate heterodisulfide + 2 Oxidized ferredoxin + 2 Hydrogen (R11943, EC 1.8.98.5). Catalysed by heterodisulfide reductase subunit A2: LC508_15290; heterodisulfide reductase subunit B2: LC508_15300; heterodisulfide reductase subunit C2: LC508_15295; F420-non-reducing hydrogenase iron-sulfur subunit: LC508_15285.
  Coenzyme M 7-mercaptoheptanoylthreonine-phosphate heterodisulfide => Coenzyme B + Coenzyme M. Coenzyme B + Coenzyme M + 2 Reduced ferredoxin + 2 CO2 + 2 H+ <=> Coenzyme M 7-mercaptoheptanoylthreonine-phosphate heterodisulfide + 2 Oxidized ferredoxin + 2 Formate (R11944, EC 1.8.98.6). Catalysed by heterodisulfide reductase subunit A2: LC508_15290; heterodisulfide reductase subunit B2: LC508_15300; heterodisulfide reductase subunit C2: LC508_15295; F420-non-reducing hydrogenase iron-sulfur subunit: LC508_15285.
  Acetate <=> Acetyl phosphate. ATP + Acetate <=> ADP + Acetyl phosphate (R00315, EC 2.7.2.1). Catalysed by acetate kinase: LC508_02270.
  Acetyl-CoA => 5-Methyl-5,6,7,8-tetrahydromethanopterin. Acetyl-CoA + 5,6,7,8-Tetrahydromethanopterin <=> CoA + 5-Methyl-5,6,7,8-tetrahydromethanopterin + CO (R09096). Catalysed by acetyl-CoA decarbonylase/synthase, CODH/ACS complex subunit delta: LC508_02770; acetyl-CoA decarbonylase/synthase, CODH/ACS complex subunit gamma: LC508_02775.
  (2R)-3-Sulfolactate => 3-Sulfopyruvate. (2R)-3-Sulfolactate + NAD+ <=> 3-Sulfopyruvate + NADH + H+ (R07136, EC 1.1.1.337). Catalysed by L-2-hydroxycarboxylate dehydrogenase (NAD+): LC508_08005.
  D-Fructose 1,6-bisphosphate => D-Fructose 6-phosphate. D-Fructose 1,6-bisphosphate + H2O <=> D-Fructose 6-phosphate + Orthophosphate (R00762, EC 3.1.3.11). Catalysed by fructose-1,6-bisphosphatase III: LC508_07235.
  CO2 <=> CO. CO + H2O + 2 Oxidized ferredoxin <=> CO2 + 2 Reduced ferredoxin + 2 H+ (R07157, EC 1.2.7.4). Catalysed by anaerobic carbon-monoxide dehydrogenase iron sulfur subunit: LC508_03350, LC508_11565; anaerobic carbon-monoxide dehydrogenase catalytic subunit: cooS (LC508_02755), cooS (LC508_03345), cooS (LC508_10485).
  CO => Acetyl-CoA. Acetyl-CoA + Tetrahydrosarcinapterin <=> CoA + 5-Methyl-H4SPT + CO (R10219). Catalysed by acetyl-CoA decarbonylase/synthase, CODH/ACS complex subunit delta: LC508_02770; acetyl-CoA decarbonylase/synthase, CODH/ACS complex subunit gamma: LC508_02775.
  L-Serine => 5,10-Methylenetetrahydromethanopterin. L-Serine + 5,6,7,8-Tetrahydromethanopterin <=> 5,10-Methylenetetrahydromethanopterin + Glycine + H2O (R09099, EC 2.1.2.1). Catalysed by glycine hydroxymethyltransferase: LC508_15010.
  2-Phospho-D-glycerate <=> 3-Phospho-D-glycerate (R01518, EC 5.4.2.12). Catalysed by 2,3-bisphosphoglycerate-independent phosphoglycerate mutase: gpmI (LC508_01040); 2,3-bisphosphoglycerate-independent phosphoglycerate mutase: LC508_23280.
  Formate => CO2. Formate + NAD+ <=> H+ + CO2 + NADH (R00519, EC 1.17.1.9). Catalysed by formate dehydrogenase subunit gamma: LC508_03730.
  Formylmethanofuran => Formate. Formylmethanofuran + H2O <=> Formate + Methanofuran (R08060, EC 1.2.7.12). Catalysed by formylmethanofuran dehydrogenase subunit E: LC508_16740, LC508_22600.
  Acetyl-CoA => Pyruvate. 2 Reduced ferredoxin + Acetyl-CoA + CO2 + 2 H+ <=> 2 Oxidized ferredoxin + Pyruvate + CoA (R01196, EC 1.2.7.1). Catalysed by pyruvate ferredoxin oxidoreductase alpha subunit: LC508_13830; pyruvate ferredoxin oxidoreductase gamma subunit: LC508_13835.
  Methylamine => N-Methyl-L-glutamate. Methylamine + L-Glutamate <=> Ammonia + N-Methyl-L-glutamate (R01586, EC 2.1.1.21). Catalysed by methylamine---glutamate N-methyltransferase subunit C: LC508_21055.

The pathway described above: Methane metabolism - Blautia parvula
KEGG pathway blar00680
Class: Metabolism > Energy metabolism
